# Valine, leucine and isoleucine degradation - Frankliniella occidentalis (western flower thrips)
KEGG pathway foc00280
Organism: Frankliniella occidentalis (western flower thrips) (Eukaryotes > Animals > Insects > other Insecta)
Projected from a reference pathway through KEGG orthologs, so not all of it need apply to this organism.
Class: Metabolism > Amino acid metabolism

Leucine degradation, leucine => acetoacetate + acetyl-CoA (module M00036, partly present):
(1) L-Leucine <=> 4-Methyl-2-oxopentanoate. L-Leucine + 2-Oxoglutarate <=> 4-Methyl-2-oxopentanoate + L-Glutamate (R01090, EC 2.6.1.42). Catalysed by branched-chain amino acid aminotransferase: Bcat (113206114).
(2) 4-Methyl-2-oxopentanoate + Enzyme N6-(lipoyl)lysine => [Dihydrolipoyllysine-residue (2-methylpropanoyl)transferase] S-(3-methylbutanoyl)dihydrolipoyllysine. 4-Methyl-2-oxopentanoate + Thiamin diphosphate <=> 3-Methyl-1-hydroxybutyl-ThPP + CO2 (R07601, EC 1.2.4.4). Catalysed by 2-oxoisovalerate dehydrogenase E1 component subunit alpha: BckdhA (113207537); 2-oxoisovalerate dehydrogenase E1 component subunit beta: BckdhB (113211315). Then: 3-Methyl-1-hydroxybutyl-ThPP + Enzyme N6-(lipoyl)lysine <=> [Dihydrolipoyllysine-residue (2-methylpropanoyl)transferase] S-(3-methylbutanoyl)dihydrolipoyllysine + Thiamin diphosphate (R07602, EC 1.2.4.4). Catalysed by 2-oxoisovalerate dehydrogenase E1 component subunit alpha: BckdhA; 2-oxoisovalerate dehydrogenase E1 component subunit beta: BckdhB.
(3) [Dihydrolipoyllysine-residue (2-methylpropanoyl)transferase] S-(3-methylbutanoyl)dihydrolipoyllysine => 3-Methylbutanoyl-CoA + Enzyme N6-(dihydrolipoyl)lysine. Reaction R04097. No gene is listed for this step.
(4) Enzyme N6-(dihydrolipoyl)lysine => Enzyme N6-(lipoyl)lysine. Enzyme N6-(dihydrolipoyl)lysine + NAD+ <=> Enzyme N6-(lipoyl)lysine + NADH + H+ (R07618, EC 1.8.1.4). Catalysed by dihydrolipoyl dehydrogenase: 113213499.
(5) From the product of step 3: 3-Methylbutanoyl-CoA => 3-Methylcrotonyl-CoA. 3-Methylbutanoyl-CoA + FAD <=> 3-Methylcrotonyl-CoA + FADH2 (R04095, EC 1.3.8.4, 1.3.8.7). Catalysed by acyl-CoA dehydrogenase: Mcad (113208598); isovaleryl-CoA dehydrogenase: 113217610.
(6) 3-Methylcrotonyl-CoA => 3-Methylglutaconyl-CoA. ATP + 3-Methylcrotonyl-CoA + HCO3- <=> ADP + Orthophosphate + 3-Methylglutaconyl-CoA (R04138, EC 6.4.1.4). Catalysed by 3-methylcrotonyl-CoA carboxylase alpha subunit: Mccc1 (113215662); 3-methylcrotonyl-CoA carboxylase beta subunit: Mccc2 (113208353).
(7) 3-Methylglutaconyl-CoA <=> (S)-3-Hydroxy-3-methylglutaryl-CoA. (S)-3-Hydroxy-3-methylglutaryl-CoA <=> 3-Methylglutaconyl-CoA + H2O (R02085, EC 4.2.1.18). Catalysed by methylglutaconyl-CoA hydratase: 113211979.
(8) (S)-3-Hydroxy-3-methylglutaryl-CoA => Acetoacetate. (S)-3-Hydroxy-3-methylglutaryl-CoA <=> Acetyl-CoA + Acetoacetate (R01360, EC 4.1.3.4). Catalysed by hydroxymethylglutaryl-CoA lyase: 113209014.

Further reactions:
* 3-Methyl-2-oxobutanoic acid + Thiamin diphosphate => 2-Methyl-1-hydroxypropyl-ThPP. 3-Methyl-2-oxobutanoic acid + Thiamin diphosphate <=> 2-Methyl-1-hydroxypropyl-ThPP + CO2 (R07599, EC 1.2.4.4). Catalysed by 2-oxoisovalerate dehydrogenase E1 component subunit alpha: BckdhA; 2-oxoisovalerate dehydrogenase E1 component subunit beta: BckdhB.
* 2-Methyl-1-hydroxypropyl-ThPP + Enzyme N6-(lipoyl)lysine <=> [Dihydrolipoyllysine-residue (2-methylpropanoyl)transferase] S-(2-methylpropanoyl)dihydrolipoyllysine + Thiamin diphosphate (R07600, EC 1.2.4.4). Catalysed by 2-oxoisovalerate dehydrogenase E1 component subunit alpha: BckdhA; 2-oxoisovalerate dehydrogenase E1 component subunit beta: BckdhB.
* (S)-3-Methyl-2-oxopentanoic acid + Thiamin diphosphate => 2-Methyl-1-hydroxybutyl-ThPP. (S)-3-Methyl-2-oxopentanoic acid + Thiamin diphosphate <=> 2-Methyl-1-hydroxybutyl-ThPP + CO2 (R07603, EC 1.2.4.4). Catalysed by 2-oxoisovalerate dehydrogenase E1 component subunit alpha: BckdhA; 2-oxoisovalerate dehydrogenase E1 component subunit beta: BckdhB.
* Enzyme N6-(lipoyl)lysine + 2-Methyl-1-hydroxybutyl-ThPP => [Dihydrolipoyllysine-residue (2-methylpropanoyl)transferase] S-(2-methylbutanoyl)dihydrolipoyllysine + Thiamin diphosphate. 2-Methyl-1-hydroxybutyl-ThPP + Enzyme N6-(lipoyl)lysine <=> [Dihydrolipoyllysine-residue (2-methylpropanoyl)transferase] S-(2-methylbutanoyl)dihydrolipoyllysine + Thiamin diphosphate (R07604, EC 1.2.4.4). Catalysed by 2-oxoisovalerate dehydrogenase E1 component subunit alpha: BckdhA; 2-oxoisovalerate dehydrogenase E1 component subunit beta: BckdhB.
* (S)-2-Methylbutanoyl-CoA => 2-Methylbut-2-enoyl-CoA. (S)-2-Methylbutanoyl-CoA + Acceptor <=> 2-Methylbut-2-enoyl-CoA + Reduced acceptor (R03172, EC 1.3.8.1, 1.3.8.7). Catalysed by butyryl-CoA dehydrogenase: 113209539, 127749530; acyl-CoA dehydrogenase: Mcad.
* 2-Methylbut-2-enoyl-CoA => (2S,3S)-3-Hydroxy-2-methylbutanoyl-CoA. (2S,3S)-3-Hydroxy-2-methylbutanoyl-CoA <=> 2-Methylbut-2-enoyl-CoA + H2O (R04204, EC 4.2.1.17). Catalysed by enoyl-CoA hydratase: Echs1 (113205409); enoyl-CoA hydratase / long-chain 3-hydroxyacyl-CoA dehydrogenase: Mtpalpha (113206808).
* (2S,3S)-3-Hydroxy-2-methylbutanoyl-CoA <=> 2-Methylacetoacetyl-CoA. (2S,3S)-3-Hydroxy-2-methylbutanoyl-CoA + NAD+ <=> 2-Methylacetoacetyl-CoA + NADH + H+ (R04203, EC 1.1.1.178, 1.1.1.35). Catalysed by 3-hydroxyacyl-CoA dehydrogenase: 113217276; 3-hydroxyacyl-CoA dehydrogenase / 3-hydroxy-2-methylbutyryl-CoA dehydrogenase: 113210867, scu (113214822).
* 2-Methylacetoacetyl-CoA => Propanoyl-CoA + Acetyl-CoA. Propanoyl-CoA + Acetyl-CoA <=> CoA + 2-Methylacetoacetyl-CoA (R00927, EC 2.3.1.16). Catalysed by acetyl-CoA acyltransferase 2: yip2 (113207220); acetyl-CoA acyltransferase: Mtpbeta (113203672).
* Acetyl-CoA <=> Acetoacetyl-CoA. 2 Acetyl-CoA <=> CoA + Acetoacetyl-CoA (R00238, EC 2.3.1.16, 2.3.1.9). Catalysed by acetyl-CoA C-acetyltransferase: 113203954, 113210204, Acat1 (113211280); acetyl-CoA acyltransferase 2: yip2; acetyl-CoA acyltransferase: Mtpbeta.
* Acetyl-CoA + Acetoacetyl-CoA => (S)-3-Hydroxy-3-methylglutaryl-CoA. (S)-3-Hydroxy-3-methylglutaryl-CoA + CoA <=> Acetyl-CoA + H2O + Acetoacetyl-CoA (R01978, EC 2.3.3.10). Catalysed by hydroxymethylglutaryl-CoA synthase: 113215812.
* 2-Methylpropanoyl-CoA => 2-Methylprop-2-enoyl-CoA. 2-Methylpropanoyl-CoA + Acceptor <=> 2-Methylprop-2-enoyl-CoA + Reduced acceptor (R02661, EC 1.3.8.1, 1.3.8.7). Catalysed by butyryl-CoA dehydrogenase: 113209539, 127749530; acyl-CoA dehydrogenase: Mcad.
* 2-Methylprop-2-enoyl-CoA => (S)-3-Hydroxyisobutyryl-CoA. 2-Methylprop-2-enoyl-CoA + H2O <=> (S)-3-Hydroxyisobutyryl-CoA (R04224, EC 4.2.1.17). Catalysed by enoyl-CoA hydratase: Echs1; enoyl-CoA hydratase / long-chain 3-hydroxyacyl-CoA dehydrogenase: Mtpalpha.
* (S)-3-Hydroxyisobutyryl-CoA => (S)-3-Hydroxyisobutyrate. (S)-3-Hydroxyisobutyryl-CoA + H2O <=> CoA + (S)-3-Hydroxyisobutyrate (R05064, EC 3.1.2.4). Catalysed by 3-hydroxyisobutyryl-CoA hydrolase: Hibch (113214197).
* (S)-3-Hydroxyisobutyrate <=> (S)-Methylmalonate semialdehyde. (S)-3-Hydroxyisobutyrate + NAD+ <=> (S)-Methylmalonate semialdehyde + NADH + H+ (R05066, EC 1.1.1.31). Catalysed by 3-hydroxyisobutyrate dehydrogenase: 113203337.
* (S)-Methylmalonate semialdehyde => Methylmalonate. (S)-Methylmalonate semialdehyde + NAD+ + H2O <=> Methylmalonate + NADH + H+ (R03869, EC 1.2.1.3). Catalysed by aldehyde dehydrogenase (NAD+): Aldh (113202362), 113206847, 113218250; aldehyde dehydrogenase family 7 member A1: Aldh7A1 (113204404).
* Methylmalonate => (R)-Methylmalonyl-CoA. Methylmalonate + CoA + ATP <=> (R)-Methylmalonyl-CoA + AMP + Diphosphate (R03383, EC 6.2.1.-). Catalysed by malonyl-CoA/methylmalonyl-CoA synthetase: 113202116.
* 3-Methylcrotonyl-CoA <=> 3-Hydroxyisovaleryl-CoA. 3-Hydroxyisovaleryl-CoA <=> 3-Methylcrotonyl-CoA + H2O (R04137, EC 4.2.1.17). Catalysed by enoyl-CoA hydratase: Echs1; enoyl-CoA hydratase / long-chain 3-hydroxyacyl-CoA dehydrogenase: Mtpalpha.
* Acetoacetate <=> Acetoacetyl-CoA. Succinyl-CoA + Acetoacetate <=> Succinate + Acetoacetyl-CoA (R00410, EC 2.8.3.5). Catalysed by 3-oxoacid CoA-transferase: SCOT (113210102).
* L-Valine <=> 3-Methyl-2-oxobutanoic acid. L-Valine + 2-Oxoglutarate <=> 3-Methyl-2-oxobutanoic acid + L-Glutamate (R01214, EC 2.6.1.42). Catalysed by branched-chain amino acid aminotransferase: Bcat.
* (R)-3-Amino-2-methylpropanoate <=> 2-Methyl-3-oxopropanoate. (R)-3-Amino-2-methylpropanoate + Pyruvate <=> 2-Methyl-3-oxopropanoate + L-Alanine (R02050, EC 2.6.1.40). Catalysed by alanine-glyoxylate transaminase / (R)-3-amino-2-methylpropionate-pyruvate transaminase: 113212569.
* 2-Methyl-3-oxopropanoate => Propanoyl-CoA. 2-Methyl-3-oxopropanoate + CoA + NAD+ <=> Propanoyl-CoA + CO2 + NADH + H+ (R00922, EC 1.2.1.27). Catalysed by malonate-semialdehyde dehydrogenase (acetylating) / methylmalonate-semialdehyde dehydrogenase: 113205238.
* L-Isoleucine <=> (S)-3-Methyl-2-oxopentanoic acid. L-Isoleucine + 2-Oxoglutarate <=> (S)-3-Methyl-2-oxopentanoic acid + L-Glutamate (R02199, EC 2.6.1.42). Catalysed by branched-chain amino acid aminotransferase: Bcat.
* L-3-Aminoisobutanoate <=> (S)-Methylmalonate semialdehyde. L-3-Aminoisobutanoate + 2-Oxoglutarate <=> (S)-Methylmalonate semialdehyde + L-Glutamate (R04188, EC 2.6.1.22). Catalysed by 4-aminobutyrate aminotransferase / (S)-3-amino-2-methylpropionate transaminase: Gabat (113205046).
